Organism: Candidatus Endolissoclinum faulkneri L5. Proteins placed by automatic annotation (unreviewed entries).

Sub-pathway: AMP from ADP
Step 1 of 1: adenylate kinase (EC 2.7.4.3). Genes: adk (P856_126, V9TR45)
  AMP + ATP = 2 ADP [RHEA:12973]

Pathway: AMP biosynthesis via salvage pathway (purine metabolism) in Candidatus Endolissoclinum faulkneri L5.
